Selenocysteinyl-tRNA(Sec) biosynthesis in Circaetus pectoralis

Class: Aminoacyl-tRNA biosynthesis. Proteins placed by automatic annotation (unreviewed entries).

Sub-pathway: selenocysteinyl-tRNA(Sec) from L-seryl-tRNA(Sec) (archaeal/eukaryal route)
Step 2 of 2: O-phospho-L-seryl-tRNA(Sec):L-selenocysteinyl-tRNA synthase (EC 2.9.1.2). Genes: Sepsecs (CIRPEC_R07041, A0A7L3ZQJ2)
  O-phospho-L-seryl-tRNA(Sec) + selenophosphate + H2O = L-selenocysteinyl-tRNA(Sec) + 2 phosphate [RHEA:25041]
